L-valine biosynthesis in Emergomyces africanus

Class: Amino-acid biosynthesis. Proteins placed by automatic annotation (unreviewed entries).

Sub-pathway: L-valine from pyruvate
Step 1 of 4: acetolactate synthase (EC 2.2.1.6). Genes: ACJ72_08195 (A0A1B7NLD1)
  2 pyruvate + H(+) = (2S)-2-acetolactate + CO2 [RHEA:25249]
Step 2 of 4: ketol-acid reductoisomerase (NADP(+)) (EC 1.1.1.86); ketol-acid reductoisomerase [NAD(P)(+)] (EC 1.1.1.383). Genes: ACJ72_00503 (A0A1B7P7Z5)
  (2R)-2,3-dihydroxy-3-methylbutanoate + NADP(+) = (2S)-2-acetolactate + NADPH + H(+) [RHEA:22068]
  (2R,3R)-2,3-dihydroxy-3-methylpentanoate + NADP(+) = (S)-2-ethyl-2-hydroxy-3-oxobutanoate + NADPH + H(+) [RHEA:13493]
Step 3 of 4: dihydroxy-acid dehydratase (EC 4.2.1.9). Genes: ACJ72_07217 (A0A1B7NNV0)
  (2R)-2,3-dihydroxy-3-methylbutanoate = 3-methyl-2-oxobutanoate + H2O [RHEA:24809]
  (2R,3R)-2,3-dihydroxy-3-methylpentanoate = (S)-3-methyl-2-oxopentanoate + H2O [RHEA:27694]

Not placed at a step:
Other members. Genes: ACJ72_07775 (A0A1B7NMA8)
